Organism: Blastomyces percursus. Proteins placed by automatic annotation (unreviewed entries).

Member: acyl-CoA oxidase (EC 1.3.3.6). Genes: ACJ73_09630 (A0A1J9P2M7)
  a 2,3-saturated acyl-CoA + O2 = a (2E)-enoyl-CoA + H2O2 [RHEA:38959]
Other members. Genes: ACJ73_04928 (A0A1J9QU18)

Pathway: peroxisomal fatty acid beta-oxidation (lipid metabolism) in Blastomyces percursus.
